EMBL GEMs Nocardiopsis flavescens CGMCC 4 5723: genome-scale metabolic model of Nocardiopsis flavescens CGMCC 4 5723
Built automatically with CarveMe from the RefSeq genome (Machado et al. 2018, PMID 30192979).

The model has 1713 reactions, 1207 metabolites and 1026 genes. Metabolites by compartment: cytosol 842, extracellular space 192, periplasm 173.
The model file names no subsystems; reactions are grouped by the subsystem or pathway that their identifiers have in BiGG, VMH, KEGG or MetaCyc, so a group may be only a fragment of its pathway.

Subsystems (reactions, genes):
- Exchange and demand reactions: 191, 0
- Cofactor and Prosthetic Group Biosynthesis: 124, 134
- Transport, Inner Membrane: 123, 93
- Cell Envelope Biosynthesis: 102, 49
- Nucleotide Salvage Pathway: 100, 69
- Alternate Carbon Metabolism: 99, 101
- Transport: 98, 103
- Transport, Outer Membrane Porin: 83, 4
- Glycerophospholipid metabolism: 68, 21
- Membrane Lipid Metabolism: 51, 23
- Inorganic Ion Transport and Metabolism: 39, 23
- Transport, extracellular: 37, 26
- Arginine and proline metabolism: 33, 36
- Reactions with no subsystem: 22, 14
- Purine and Pyrimidine Biosynthesis: 20, 29
- Oxidative Phosphorylation: 20, 32
- Methionine Metabolism: 19, 12
- Glycolysis / Gluconeogenesis: 19, 27
- Tyrosine, Tryptophan, and Phenylalanine Metabolism: 19, 22
- Valine, leucine, and isoleucine metabolism: 18, 18
- Histidine metabolism: 16, 21
- Transport, Outer Membrane: 15, 3
- Folate Metabolism: 14, 12
- Threonine and Lysine Metabolism: 13, 18
- Carbohydrates and related molecules: 11, 7
- Murein Recycling: 11, 5
- Pentose phosphate pathway: 11, 15
- Fatty Acid Metabolism: 10, 5
- Membrane Metabolism: 10, 4
- Pyruvate metabolism: 9, 11
- Citric Acid Cycle: 9, 14
- Cysteine Metabolism: 9, 21
- Glycine and Serine Metabolism: 9, 11
- PHAs Metabolism: 8, 1
- Aromatic Compounds Degradation, B Ketoadipate pathway: 8, 10
- Phosphate and sulfur: 8, 1
- 4 hydroxyphenylacetate catabolism: 7, 7
- Tyrosine metabolism: 7, 6
- Nitrogen metabolism: 7, 8
- Amino acids and related molecules: 7, 4
- Central Metabolism: 7, 12
- Anaplerotic Reactions: 7, 8
- Aromatic Compound degradation: 6, 7
- Alanine and Aspartate Metabolism: 6, 10
- Lysine metabolism: 6, 6
- Xylan Metabolism: 6, 3
- Lipids: 5, 3
- Sulfur metabolism: 5, 4
- Methylglyoxal Metabolism: 5, 8
- Valine, leucine and isoleucine degradation: 5, 2
- Glucan Metabolism: 5, 4
- Nucleotides and nucleic acids: 4, 1
- Murein Biosynthesis: 4, 4
- Vitamins and Cofactor Biosynthesis: 4, 4
- Butanoate metabolism: 4, 5
- TCA cycle: 4, 6
- Redox Metabolism: 4, 5
- Other Amino Acid Metabolism: 4, 5
- Polyprenyl Metabolism: 4, 1
- Fructose and mannose metabolism: 4, 4
- Galactose metabolism: 4, 3
- Glutamate metabolism: 4, 6
- Lipopolysaccharide Biosynthesis / Recycling: 4, 0
- Aromatic Acid Breakdown: 3, 3
- Fatty Acid Degradation: 3, 4
- Propanoate metabolism: 3, 7
- Nucleotide Metabolism: 3, 3
- Amino Acid Metabolism: 3, 5
- Glycerolipid metabolism: 3, 5
- Purine metabolism: 3, 3
- Cellulose Metabolism: 3, 1
- Pyrimidine metabolism: 3, 2
- Fatty acid activation: 3, 3
- Energy Metabolism: 3, 4
- Membrane bioenergetics: 3, 4
- Glyoxylate Metabolism: 3, 3
- Glyoxylate and dicarboxylate metabolism: 3, 7
- Mannan Metabolism: 3, 1
- Pentose and glucuronate interconversions: 3, 3
- Nucleotides: 2, 3
- Purine synthesis: 2, 1
- Thiamine metabolism: 2, 2
- Glycine, serine and threonine metabolism: 2, 3
- Starch and sucrose metabolism: 2, 4
- Secondary transporters: 2, 1
- Folate biosynthesis: 2, 1
- Riboflavin metabolism: 2, 1
- Putative Transporters: 2, 0
- Glutathione metabolism: 2, 4
- Glycine, serine, alanine, and threonine metabolism: 2, 2
- Channel-type facilitator: 2, 5
- Laminarine Metabolism: 2, 3
- Mannitol Metabolism: 2, 1
- Sugar Metabolism: 2, 2
- NAD Metabolism: 2, 1
- Biomass and maintenance functions: 2, 4
- Gluconeogenesis: 2, 4
- Cofactor Metabolism: 2, 2
- Ubiquinone and other terpenoid-quinone biosynthesis: 1, 1
- Benzoate degradation: 1, 2
- Urea cycle and metabolism of amino groups: 1, 1
- Aminosugars metabolism: 1, 1
- Transport of unknown mechanism: 1, 0
- IMP Biosynthesis: 1, 3
- Ubiquinone Biosynthesis: 1, 1
- Starch metabolism: 1, 1
- Alternate Carbon and Nitrogen source, Amines and Polyamines Metabolism: 1, 1
- UTP/CTP de novo Synthesis: 1, 1
- Phenylacetyl-CoA pathway: 1, 3
- Fatty acid synthesis: 1, 0
- Methane metabolism: 1, 2
- Wood Ljungadhl Pathway: 1, 1
- Respiratory chain: 1, 2
- One carbon pool by folate: 1, 2
- Glycogen Metabolism: 1, 1
- Inositol phosphate metabolism: 1, 2
- 1 2 Propanediol Catabolism: 1, 1
- Inositol Metabolism: 1, 1
- Nicotinate and nicotinamide metabolism: 1, 1
- Other: 1, 0
- Phenylalanine metabolism: 1, 5
- Respiration: 1, 1
- CoA Biosynthesis: 1, 1
- Vitamin B6 metabolism: 1, 2
- Pyridoxine Metabolism: 1, 1
- Alternate Carbon source: 1, 0
- Oxidoreduction of electron transfer metabolites: 1, 1
- SUCC transport: 1, 1
- Cofactor and Prosthetic Group Metabolism: 1, 5
- Tryptophan metabolism: 1, 3

Biomass reaction Biomass reaction: 0.000215957 10-Formyltetrahydrofolate + 0.497466 L-Alanine + 0.000215957 S-Adenosyl-L-methionine + 0.286451 L-Arginine + 0.233442 L-Asparagine + 0.233442 L-Aspartate + 52.4155 ATP + 0.00504062 Calcium + 0.00504062 Chloride + 0.000557809 Coenzyme A + 9.68419e-05 Co2+ + 0.129292 CTP + 0.000686609 Cu2+ + 0.0886878 L-Cysteine + 0.0253397 DATP + 0.0261638 DCTP + 0.0261638 DGTP + 0.0253397 DTTP + 0.000215957 Flavin adenine dinucleotide oxidized + 0.00650293 Fe2+ + 0.00756142 Fe3+ + 0.254849 L-Glutamine + 0.254849 L-Glutamate + 0.59329 Glycine + 0.208303 GTP + 47.0666 H2O + 0.0917461 L-Histidine + 0.281354 L-Isoleucine + 0.189029 Potassium + 0.436303 L-Leucine + 0.332324 L-Lysine + 0.148832 L-Methionine + 0.00840103 Magnesium + 0.000215957 5,10-Methylenetetrahydrofolate + 0.000669178 Mn2+ + 9.68419e-05 Menaquinol 8 + 0.00177318 Nicotinamide adenine dinucleotide + 0.000432883 Nicotinamide adenine dinucleotide phosphate + 0.179414 L-Phenylalanine + 0.214074 L-Proline + 0.000215957 Pyridoxal 5'-phosphate + 0.000215957 Riboflavin + 0.208977 L-Serine + 0.004201 Sulfate + 0.000215957 5,6,7,8-Tetrahydrofolate + 0.000215957 Thiamine diphosphate + 0.245675 L-Threonine + 0.0550478 L-Tryptophan + 0.133541 L-Tyrosine + 0.0968419 Undecaprenyl-diphospho-N-acetylmuramoyl-(N-acetylglucosamine)-L-ala-D-glu-meso-2,6-diaminopimeloyl-D-ala-D-ala + 0.139553 UTP + 0.409798 L-Valine + 0.000330231 Zinc => 52.2462 ADP + 52.2462 H+ + 52.242 Phosphate + 0.749462 Diphosphate